Phytoene biosynthesis in Fusarium oligoseptatum

Class: Carotenoid biosynthesis. Proteins placed by automatic annotation (unreviewed entries).

Sub-pathway: all-trans-phytoene from geranylgeranyl diphosphate
Step 1 of 1: 15-cis-phytoene synthase (EC 2.5.1.32); lycopene beta-cyclase (EC 5.5.1.19). Genes: CEP52_002392 (A0A428UE04)
  2 (2E,6E,10E)-geranylgeranyl diphosphate = 15-cis-phytoene + 2 diphosphate [RHEA:34475]
  all-trans-lycopene = gamma-carotene [RHEA:32219]
  gamma-carotene = all-trans-beta-carotene [RHEA:32239]
